# Solute transport > channels > MIP family

Organism: Avicennia marina
Source: MapMan bin assignment (PLAZA 5.0)

Solute transport > channels > MIP family > Nodulin-26-like intrinsic protein (NIP) (7):
- MSTRG.7440
- MSTRG.22789
- MSTRG.23935
- MSTRG.2468
- MSTRG.16179
- MSTRG.902
- MSTRG.23229

Solute transport > channels > MIP family > plasma membrane intrinsic protein (PIP) (19):
- MSTRG.27453
- MSTRG.18658
- MSTRG.17274
- MSTRG.19156
- MSTRG.8968
- MSTRG.5457
- MSTRG.16917
- MSTRG.19985
- MSTRG.8316
- MSTRG.17802
- MSTRG.223
- MSTRG.1860
- MSTRG.11976
- MSTRG.5740
- MSTRG.27634
- MSTRG.25619
- MSTRG.26707
- MSTRG.9188
- MSTRG.13844

Solute transport > channels > MIP family > tonoplast intrinsic protein (TIP) (9):
MSTRG.11703, MSTRG.12110, MSTRG.12342, MSTRG.18596, MSTRG.18702, MSTRG.21088, MSTRG.22655, MSTRG.27203, MSTRG.9471

Solute transport > channels > MIP family > small basic intrinsic protein (SIP) (2):
- MSTRG.10770
- MSTRG.9258

Solute transport > channels > MIP family > X-intrinsic protein (XIP) (3):
- MSTRG.27668
- MSTRG.27671
- MSTRG.27667

Identifier: 24.3.1
Parent bin: Solute transport > channels
Child terms with annotated genes: Solute transport > channels > MIP family > Nodulin-26-like intrinsic protein (NIP) (7); Solute transport > channels > MIP family > plasma membrane intrinsic protein (PIP) (19); Solute transport > channels > MIP family > tonoplast intrinsic protein (TIP) (9); Solute transport > channels > MIP family > small basic intrinsic protein (SIP) (2); Solute transport > channels > MIP family > X-intrinsic protein (XIP) (3)
